Ligand: CXCL10
Organism: Pan troglodytes

Receptors in cell-cell communication lists:
ACKR1 (Atypical chemokine receptor 1): listed by ConnectomeDB2025; inferred from the human pair; PMID 15358176
ACKR2: listed by ConnectomeDB2025; inferred from the human pair; PMID 33801414
CCR3: listed by ConnectomeDB2025; inferred from the human pair; PMID 11110785
CXCR3: listed by ConnectomeDB2025; inferred from the human pair; PMID 10233762, 10556837, 12571234, 15761110, 28724396, 9064356, 9660793
GPR182: listed by ConnectomeDB2025; inferred from the human pair; PMID 33875597
SDC4: listed by ConnectomeDB2025; inferred from the human pair; PMID 20484822
TLR4: listed by ConnectomeDB2025; inferred from the human pair; PMID 28724396